# Bacterial chemotaxis - Vulcanimicrobium alpinum
KEGG pathway vab02030
Organism: Vulcanimicrobium alpinum (Prokaryotes > Bacteria > Vulcanimicrobiota > Vulcanimicrobium)
Genes are placed on KEGG's reference pathway by orthology. The organism may not use every step.
Class: Cellular Processes > Cell motility

Chemotaxis is the process by which cells sense chemical gradients in their environment and then move towards more favorable conditions. In chemotaxis, events at the receptors control autophosphorylation of the CheA histidine kinase, and the phosphohistidine is the substrate for the response regulator CheY, which catalyzes the transfer of the phosphoryl group to a conserved aspartate. The resulting CheY-P can interact with the switch mechanism in the motor. This interaction causes a change in behavior, such as in direction or speed of rotation of flagella.

Interactions and regulation (reference wiring, genes placed by orthology):
- cheY dissociates from cheC44H.
- D-Ribose activates WPS_05840 [rbsB].
- Dipeptide activates WPS_16230 [dppA].

Genes:
- WPS_05840: periplasmic sugar-binding protein of ABC transporter [K10439]
- WPS_16230: ABC transporter substrate-binding protein [K12368]
- WPS_13170: chemotaxis protein CheW [K03408]
- cheY (WPS_13120): chemotaxis protein CheY [K03413]
- cheC44H (WPS_13130): CheY-P-specific phosphatase CheC [K03410]
- WPS_12950: hypothetical protein [K00575; EC 2.1.1.80]
- WPS_21470: chemotaxis protein CheR [K00575; EC 2.1.1.80]
